# Nucleotide metabolism > purines > catabolism > allantoinase (ALN)

Organism: Cucumis sativus
Source: MapMan bin assignment (MapMan store resource 536)

Genes assigned to this bin (1):
- csav3_1g012190

Identifier: 6.1.5.7
Parent bin: Nucleotide metabolism > purines > catabolism
